A KEGG organism pathway
Organism: Clostridium sp. AWRP (Prokaryotes > Bacteria > Clostridia > Clostridium)
Derived from the reference map by orthology, which does not show that the pathway is active here.

Reaction sequence 1
1) 5-(2-Hydroxyethyl)-4-methylthiazole => 4-Methyl-5-(2-phosphooxyethyl)thiazole. ATP + 5-(2-Hydroxyethyl)-4-methylthiazole <=> ADP + 4-Methyl-5-(2-phosphooxyethyl)thiazole (R04448, EC 2.7.1.50). Catalysed by hydroxyethylthiazole kinase: thiM (DMR38_16535), thiM (DMR38_17545).
2) New starting compound: 4-Amino-5-hydroxymethyl-2-methylpyrimidine => 4-Amino-2-methyl-5-(phosphooxymethyl)pyrimidine. ATP + 4-Amino-5-hydroxymethyl-2-methylpyrimidine <=> ADP + 4-Amino-2-methyl-5-(phosphooxymethyl)pyrimidine (R03471, EC 2.7.1.49). Catalysed by hydroxymethylpyrimidine/phosphomethylpyrimidine kinase: thiD (DMR38_16530).
3) 4-Amino-2-methyl-5-(phosphooxymethyl)pyrimidine => 4-Amino-5-hydroxymethyl-2-methylpyrimidine diphosphate. ATP + 4-Amino-2-methyl-5-(phosphooxymethyl)pyrimidine <=> ADP + 4-Amino-5-hydroxymethyl-2-methylpyrimidine diphosphate (R04509, EC 2.7.4.7). Catalysed by hydroxymethylpyrimidine/phosphomethylpyrimidine kinase: thiD.
4) 4-Amino-5-hydroxymethyl-2-methylpyrimidine diphosphate + 4-Methyl-5-(2-phosphooxyethyl)thiazole => Thiamin monophosphate. 4-Amino-5-hydroxymethyl-2-methylpyrimidine diphosphate + 4-Methyl-5-(2-phosphooxyethyl)thiazole <=> Diphosphate + Thiamin monophosphate (R03223, EC 2.5.1.3). Catalysed by thiamine-phosphate pyrophosphorylase: DMR38_06805, DMR38_16540.

Reaction sequence 2 (genes listed for only part of it)
1) Glycine + NAD+ => ADP-5-ethyl-4-methylthiazole-2-carboxylate. NAD+ + Glycine + Hydrogen sulfide <=> Nicotinamide + ADP-5-ethyl-4-methylthiazole-2-carboxylate + 3 H2O (R12026, EC 2.4.2.59). Catalysed by sulfide-dependent adenosine diphosphate thiazole synthase: DMR38_15480.
2) ADP-5-ethyl-4-methylthiazole-2-carboxylate => 2-(2-Carboxy-4-methylthiazol-5-yl)ethyl phosphate. Reaction R10711. No gene is listed for this step.
3) New starting compound: Aminoimidazole ribotide => 4-Amino-2-methyl-5-(phosphooxymethyl)pyrimidine. Aminoimidazole ribotide + S-Adenosyl-L-methionine <=> 4-Amino-2-methyl-5-(phosphooxymethyl)pyrimidine + 5'-Deoxyadenosine + L-Methionine + Formate + CO (R03472, EC 4.1.99.17). Catalysed by phosphomethylpyrimidine synthase: thiC (DMR38_16595).
4) 4-Amino-2-methyl-5-(phosphooxymethyl)pyrimidine => 4-Amino-5-hydroxymethyl-2-methylpyrimidine diphosphate. Reaction R04509 (thiD), as in step 3 of reaction sequence 1.
5) 4-Amino-5-hydroxymethyl-2-methylpyrimidine diphosphate + 2-(2-Carboxy-4-methylthiazol-5-yl)ethyl phosphate => Thiamin monophosphate. 4-Amino-5-hydroxymethyl-2-methylpyrimidine diphosphate + 2-(2-Carboxy-4-methylthiazol-5-yl)ethyl phosphate <=> Thiamin monophosphate + Diphosphate + CO2 (R10712, EC 2.5.1.3). Catalysed by thiamine-phosphate pyrophosphorylase: DMR38_06805, DMR38_16540.
6) Thiamin monophosphate => Thiamin diphosphate. Reaction R00617. No gene is listed for this step.

Further reactions
  Adenylyl-[sulfur-carrier protein] => Thiocarboxy-[sulfur-carrier protein]. [Enzyme]-S-sulfanylcysteine + Adenylyl-[sulfur-carrier protein] + Reduced acceptor <=> AMP + Thiocarboxy-[sulfur-carrier protein] + [Enzyme]-cysteine + Acceptor (R07461, EC 2.8.1.4). Catalysed by tRNA uracil 4-sulfurtransferase: thiI (DMR38_14415).
  Thiamin monophosphate => Thiamine. Thiamin monophosphate + H2O <=> Thiamine + Orthophosphate (R02135, EC 3.1.3.100). Catalysed by ribosome biogenesis GTPase / thiamine phosphate phosphatase: rsgA (DMR38_06385).
  Thiamine => Thiamin diphosphate. ATP + Thiamine <=> AMP + Thiamin diphosphate (R00619, EC 2.7.6.2). Catalysed by thiamine pyrophosphokinase: DMR38_06395.
  Thiamin diphosphate => Thiamin monophosphate. Thiamin diphosphate + H2O <=> Thiamin monophosphate + Orthophosphate (R00615, EC 3.6.1.15, 3.6.1.-). Catalysed by nucleoside-triphosphatase: DMR38_08510; ribosome biogenesis GTPase / thiamine phosphate phosphatase: rsgA.
  Thiamin diphosphate => Thiamin triphosphate. Thiamin diphosphate + ADP <=> Thiamin triphosphate + AMP (R11319, EC 2.7.4.3). Catalysed by adenylate kinase: DMR38_20240.
  Thiamine => 4-Amino-5-hydroxymethyl-2-methylpyrimidine + 5-(2-Hydroxyethyl)-4-methylthiazole. Thiamine + H2O <=> 4-Amino-5-hydroxymethyl-2-methylpyrimidine + 5-(2-Hydroxyethyl)-4-methylthiazole + H+ (R02133, EC 3.5.99.2). Catalysed by thiaminase (transcriptional activator TenA): tenA (DMR38_13170).
  4-Amino-5-aminomethyl-2-methylpyrimidine => 4-Amino-5-hydroxymethyl-2-methylpyrimidine. 4-Amino-5-aminomethyl-2-methylpyrimidine + H2O <=> 4-Amino-5-hydroxymethyl-2-methylpyrimidine + Ammonia (R09993, EC 3.5.99.2). Catalysed by thiaminase (transcriptional activator TenA): tenA.
  D-Glyceraldehyde 3-phosphate + Pyruvate => 1-Deoxy-D-xylulose 5-phosphate. Pyruvate + D-Glyceraldehyde 3-phosphate <=> 1-Deoxy-D-xylulose 5-phosphate + CO2 (R05636, EC 2.2.1.7). Catalysed by 1-deoxy-D-xylulose-5-phosphate synthase: dxs (DMR38_05610).
  [Enzyme]-cysteine + L-Cysteine => [Enzyme]-S-sulfanylcysteine. [Enzyme]-cysteine + L-Cysteine <=> [Enzyme]-S-sulfanylcysteine + L-Alanine (R07460, EC 2.8.1.7). Catalysed by cysteine desulfurase: nifS (DMR38_06120), nifS (DMR38_12115), DMR38_14420.

The pathway described above: Thiamine metabolism - Clostridium sp. AWRP
KEGG pathway clos00730
Class: Metabolism > Metabolism of cofactors and vitamins

Modules complete in this genome
  Thiamine salvage pathway, HMP/HET => TMP (M00899)
